Organism: Natronoglycomyces albus DSM 106290, genome GCF_016925535.1 (Actinomycetota); 18 of 23 orthologous groups of one pathway present.

- AroG1, 3-deoxy-D-arabino-heptulosonate 7-phosphate (DAHP) synthase (COG0722; EC 2.5.1.54): JQS30_RS09090 (WP_213169975.1, 347 aa)
  D-erythrose 4-phosphate + phosphoenolpyruvate + H2O = 7-phospho-2-dehydro-3-deoxy-D-arabino-heptonate + phosphate
- AroG2, 3-deoxy-D-arabino-heptulosonate 7-phosphate (DAHP) synthase (COG3200; EC 2.5.1.54): JQS30_RS05360 (WP_213172346.1, 461 aa)
  D-erythrose 4-phosphate + phosphoenolpyruvate + H2O = 7-phospho-2-dehydro-3-deoxy-D-arabino-heptonate + phosphate
- AroB, 3-dehydroquinate synthetase (COG0337; EC 4.2.3.4): JQS30_RS06845 (WP_213172618.1, 524 aa)
  7-phospho-2-dehydro-3-deoxy-D-arabino-heptonate = 3-dehydroquinate + phosphate
- AroQ, 3-dehydroquinate dehydratase (COG0757; EC 4.2.1.10): JQS30_RS06850 (WP_213172619.1, 148 aa)
  3-dehydroquinate = 3-dehydroshikimate + H2O
- AroE, Shikimate 5-dehydrogenase (COG0169; EC 1.1.1.25): JQS30_RS08575 (WP_213169878.1, 267 aa), JQS30_RS08580 (WP_213169879.1, 296 aa)
  shikimate + NADP(+) = 3-dehydroshikimate + NADPH + H(+)
- AroK, Shikimate kinase (COG0703; EC 2.7.1.71): JQS30_RS06845 (WP_213172618.1, 524 aa)
  shikimate + ATP = 3-phosphoshikimate + ADP + H(+)
- AroA, 5-enolpyruvylshikimate-3-phosphate synthase (COG0128; EC 2.5.1.19): JQS30_RS11730 (WP_213170448.1, 431 aa)
  3-phosphoshikimate + phosphoenolpyruvate = 5-O-(1-carboxyvinyl)-3-phosphoshikimate + phosphate
- AroC, Chorismate synthase (COG0082; EC 4.2.3.5): JQS30_RS06840 (WP_246498096.1, 403 aa)
  5-O-(1-carboxyvinyl)-3-phosphoshikimate = chorismate + phosphate
- PheA, Chorismate mutase (COG1605; EC 5.4.99.5): JQS30_RS13390 (WP_246497924.1, 101 aa)
  chorismate = prephenate
- PheA2, Prephenate dehydratase (COG0077; EC 4.2.1.51): JQS30_RS15925 (WP_213171223.1, 289 aa)
  prephenate + H(+) = 3-phenylpyruvate + CO2 + H2O
- TyrA, Prephenate dehydrogenase (COG0287; EC 1.3.1.12): JQS30_RS14950 (WP_213171037.1, 257 aa)
  prephenate + NAD(+) = 3-(4-hydroxyphenyl)pyruvate + CO2 + NADH
- TrpE, Anthranilate/para-aminobenzoate synthases component I (COG0147): JQS30_RS03530 (WP_246498033.1, 718 aa), JQS30_RS08080 (WP_213172838.1, 318 aa)
- PabA, Anthranilate/para-aminobenzoate synthase component II (glutamine amidotransferase) (COG0512): JQS30_RS00200 (WP_213171412.1, 199 aa), JQS30_RS03530 (WP_246498033.1, 718 aa)
- TrpD, Anthranilate phosphoribosyltransferase glycosyltransferase domain (COG0547; EC 2.4.2.18): JQS30_RS06640 (WP_213172584.1, 355 aa)
  N-(5-phospho-beta-D-ribosyl)anthranilate + diphosphate = 5-phospho-alpha-D-ribose 1-diphosphate + anthranilate
- TrpF, Phosphoribosylanthranilate isomerase (COG0135; EC 5.3.1.24): JQS30_RS11800 (WP_213170460.1, 199 aa)
  N-(5-phospho-beta-D-ribosyl)anthranilate = 1-(2-carboxyphenylamino)-1-deoxy-D-ribulose 5-phosphate
- TrpC, Indole-3-glycerol phosphate synthase (COG0134; EC 4.1.1.48): JQS30_RS10485 (WP_213170229.1, 268 aa)
  1-(2-carboxyphenylamino)-1-deoxy-D-ribulose 5-phosphate + H(+) = (1S,2R)-1-C-(indol-3-yl)glycerol 3-phosphate + CO2 + H2O
- TrpA, Tryptophan synthase alpha chain (COG0159; EC 4.2.1.20): JQS30_RS10475 (WP_213170228.1, 264 aa)
  (1S,2R)-1-C-(indol-3-yl)glycerol 3-phosphate + L-serine = D-glyceraldehyde 3-phosphate + L-tryptophan + H2O
- TrpB, Tryptophan synthase beta chain (COG0133; EC 4.2.1.20): JQS30_RS10480 (WP_246497863.1, 406 aa)
  (1S,2R)-1-C-(indol-3-yl)glycerol 3-phosphate + L-serine = D-glyceraldehyde 3-phosphate + L-tryptophan + H2O
Not found in this genome: AroGA (COG2876), AroD (COG0710), AroK2 (COG1685), AroH (COG4401), TrpB2 (COG1350)

Pathway or system: Aromatic amino acid biosynthesis.
